Pathway: FoxO signaling pathway - Biomphalaria glabrata (bloodfluke planorb)
KEGG pathway bgt04068
Organism: Biomphalaria glabrata (bloodfluke planorb) (Eukaryotes > Animals > other Protostomes > Mollusks)
The steps and any description are KEGG's general ones. This genome's genes are matched to them by orthology.
Only part of this genome's gene assignments is listed here.
Class: Environmental Information Processing > Signal transduction

[Interactions and regulation (reference wiring, genes placed by orthology)]
  Key: -> activation, -| inhibition, => induced expression, =| repressed expression, --- binding, -+- dissociation, ..> indirect effect, -/- lost interaction, ... state change.
  106050376 [TGFBR1] -> 106058168 [SMAD3]
  ADP -> 106060824 [STK11]
  106060824 [STK11] -> 106080129 [PRKAA]/106070788 [PRKAB]/106066265 [PRKAG]; 106078790 [FOXO3] (phosphorylation)
  106080129 [PRKAA]/106070788 [PRKAB]/106066265 [PRKAG] -> 106078790 [FOXO3] (phosphorylation)
  AMP -> 106060824 [STK11]
  106053711 [SMAD4] -> 106058168 [SMAD3]
  106057561 [JNK] -> 106078790 [FOXO3] (phosphorylation)
  106065260 [NLK] -| 106078790 [FOXO3] (phosphorylation)
  106051477 [HOMER] -> 106067597 [PIK3CA_B_D]/106075289 [PIK3CA_B_D]/106064965 [PIK3R1_2_3] (indirect effect)
  106067597 [PIK3CA_B_D]/106075289 [PIK3CA_B_D]/106064965 [PIK3R1_2_3] -> Phosphatidylinositol-3,4,5-trisphosphate
  Phosphatidylinositol-3,4,5-trisphosphate -> 106052819 [PDPK1]
  106052819 [PDPK1] -> 106079823 [AKT]; 106065860 [SGK3] (phosphorylation)
  106065860 [SGK3] -| 106078790 [FOXO3] (phosphorylation)
  106079823 [AKT] -| 106078790 [FOXO3] (phosphorylation)
  106074175 [PTEN] -| Phosphatidylinositol-3,4,5-trisphosphate (dephosphorylation)
  106074771 [P38] -> 106078790 [FOXO3] (phosphorylation)
  106065664 [CDK2] -| 106078790 [FOXO3] (phosphorylation)
  106054731 [USP7] -| 106078790 [FOXO3]
  106078790 [FOXO3] => 106062617 [CCNB2]/106074749 [CCNB2]/106057744 [CCNB3]; 106059492 [CCND2]; 106052161 [CDKN2D]; 106060920 [PLK1]/106068934 [PLK2]/106061949 [PLK4]; 106063417 [GADD45]/106065674 [GADD45]; 106055696 [TNFSF6]/106063191 [TNFSF6]/106069033 [TNFSF6]; 106071704 [TNFSF10]; 106063875 [BNIP3]; 106074104 [ATG12]; 106078713 [GABARAP]; 106069719 [katE]/106070987 [katE]/106079785 [katE]; 106068240 [SOD2]; 106070948 [G6PC]
  106075971 [SOS] -> 106054683 [HRAS]/106068673 [KRAS]
  106054683 [HRAS]/106068673 [KRAS] -> 106052145 [BRAF]
  106052145 [BRAF] -> 106070384 [MAP2K1] (phosphorylation)
  106070384 [MAP2K1] -> 106051311 [ERK] (phosphorylation)
  106051311 [ERK] -| 106078790 [FOXO3] (phosphorylation)

[Genes]
  106067597: phosphatidylinositol-4,5-bisphosphate 3-kinase catalytic subunit alpha/beta/delta [K00922; EC 2.7.1.153]
  106075289: phosphatidylinositol-4,5-bisphosphate 3-kinase catalytic subunit alpha/beta/delta [K00922; EC 2.7.1.153]
  106070948: glucose-6-phosphatase [K01084; EC 3.1.3.9]
  106074175: phosphatidylinositol-3,4,5-trisphosphate 3-phosphatase and dual-specificity protein phosphatase PTEN [K01110; EC 3.1.3.16, 3.1.3.48, 3.1.3.67]
  106065664: cyclin-dependent kinase 2-like [K02206; EC 2.7.11.22]
  106064965: phosphoinositide-3-kinase regulatory subunit alpha/beta/delta [K02649]
  106054683: GTPase HRas-like [K02833]
  106075971: son of sevenless [K03099]
  106069719: catalase [K03781; EC 1.11.1.6]
  106070987: catalase [K03781; EC 1.11.1.6]
  106079785: catalase [K03781; EC 1.11.1.6]
  106052054: F-box and leucine-rich repeat protein 1 (S-phase kinase-associated protein 2) [K03875]
  106066507: epidermal growth factor receptor-like isoform X1 [K04361; EC 2.7.10.1]
  106052145: B-Raf proto-oncogene serine/threonine-protein kinase [K04365; EC 2.7.11.1]
  106070384: mitogen-activated protein kinase kinase 1 [K04368; EC 2.7.12.2]
  106051311: mitogen-activated protein kinase 1-like [K04371; EC 2.7.11.24]
  106055696: uncharacterized protein LOC106055696 [K04389]
  106063191: tumor necrosis factor ligand superfamily member 6-like [K04389]
  106069033: tumor necrosis factor ligand superfamily member 6-like [K04389]
  106063417: growth arrest and DNA damage-inducible protein GADD45 beta-like [K04402]
  106065674: growth arrest and DNA damage-inducible protein GADD45 alpha-like [K04402]
  106057561: mitogen-activated protein kinase 8/9/10 (c-Jun N-terminal kinase) [K04440; EC 2.7.11.24]
  106074771: p38 MAP kinase [K04441; EC 2.7.11.24]
  106079823: RAC serine/threonine-protein kinase [K04456; EC 2.7.11.1]
  106065260: nemo like kinase [K04468; EC 2.7.11.24]
  106063110: histone acetyltransferase p300-like [K04498; EC 2.3.1.48]
  106053711: mothers against decapentaplegic homolog 4 [K04501]
  106057571: insulin [K04526]
  106068240: superoxide dismutase, Fe-Mn family [K04564; EC 1.15.1.1]
  106050376: TGF-beta receptor type-1 [K04674; EC 2.7.11.30]
  106071704: uncharacterized protein LOC106071704 [K04721]
  106052819: 3-phosphoinositide dependent protein kinase-1 [K06276; EC 2.7.11.1]
  106052161: cyclin-dependent kinase inhibitor 2D [K06623]
  106060920: serine\/threonine-protein kinase PLK1-like [K06631; EC 2.7.11.21]
  106077134: E3 ubiquitin-protein ligase Mdm2 [K06643; EC 2.3.2.27]
  106080129: 5'-AMP-activated protein kinase, catalytic alpha subunit [K07198; EC 2.7.11.31]
  106070788: 5'-AMP-activated protein kinase, regulatory beta subunit [K07199]
  106066265: 5'-AMP-activated protein kinase, regulatory gamma subunit [K07200]
  106060824: serine/threonine-protein kinase 11 [K07298; EC 2.7.11.1]
  106068673: GTPase KRas [K07827]
  106074104: ubiquitin-like protein ATG12 [K08336]
  106078713: gamma-aminobutyric acid receptor-associated protein [K08341]
  106068934: serine\/threonine-protein kinase PLK1-like [K08861; EC 2.7.11.21]
  106061949: serine\/threonine-protein kinase PLK4-like [K08863; EC 2.7.11.21]
  106065769: forkhead box protein G [K09385]
  106078790: forkhead box protein O3 [K09408]
  106059492: G1/S-specific cyclin-D2 [K10151]
  106055258: NAD-dependent protein deacetylase sirtuin-1-like isoform X1 [K11411; EC 2.3.1.286]
  106054731: ubiquitin carboxyl-terminal hydrolase 7 [K11838; EC 3.4.19.12]
  106065860: serum/glucocorticoid-regulated kinase 3 [K13304; EC 2.7.11.1]
  106051477: homer [K15010]
  106063875: BCL2\/adenovirus E1B 19 kDa protein-interacting protein 3-like [K15464]
  106062617: G2\/mitotic-specific cyclin-B-like [K21770]
  106074749: G2\/mitotic-specific cyclin-B-like [K21770]
  106057744: G2\/mitotic-specific cyclin-B3-like [K21771]
  106058168: mothers against decapentaplegic homolog 3 [K23605]
